EMBL GEMs Ancylobacter rudongensis CGMCC 1 1761: Glyoxylate Metabolism
Organism: Ancylobacter rudongensis CGMCC 1 1761
3 reactions and 2 genes.
The model file names no subsystems; reactions are grouped by the subsystem or pathway that their identifiers have in BiGG, VMH, KEGG or MetaCyc, so a group may be only a fragment of its pathway.

- 2 Glyoxylate + H+ -> 2-Hydroxy-3-oxopropanoate + CO2 in the cytosol. Glyoxalate carboligase (EC 4.1.1.47), encoded by WP_091441731.1.
- Glyoxylate + H+ + NADH -> Glycolate + NAD+ in the cytosol. Glycolate dehydrogenase (NAD) (EC 1.1.1.79), encoded by WP_091441759.1.
- Glyoxylate + H+ + NADPH -> Glycolate + NADP+ in the cytosol. Glycolate dehydrogenase (NADP) (EC 1.1.1.79), encoded by WP_091441759.1.